EMBL GEMs Snodgrassella alvi wkB2: Vitamins and Cofactor Biosynthesis
Organism: Snodgrassella alvi wkB2
4 reactions and 4 genes.
The model file names no subsystems; reactions are grouped by the subsystem or pathway that their identifiers have in BiGG, VMH, KEGG or MetaCyc, so a group may be only a fragment of its pathway.

- CoA + H2O => 2 H+ + Pantetheine 4'-phosphate + Adenosine 3',5'-bisphosphate in the cytosol. Acyl Carrier Protein Synthase (EC 3.6.1.-), encoded by SALWKB2_RS08245.
- D-4'-Phosphopantothenate + CTP + L-Cysteine => N-((R)-4-Phosphopantothenoyl)-L-cysteine + CDP + H+ + Phosphate in the cytosol. Phosphopantothenate-cysteine ligase (EC 6.3.2.5), encoded by WP_025331192.1.
- 2 S-Adenosyl-L-methionine + Coproporphyrinogen III + 2 NADPH + 2 Ferredoxin (oxidized form 4:2) => 2 CO2 + 2 5'-Deoxyadenosine + 2 H+ + 2 L-Methionine + 2 NADP+ + Protoporphyrinogen IX + 2 Ferredoxin (reduced form 4:2) in the cytosol. Oxygen Independent coproporphyrinogen-III oxidase, encoded by hutW.
- 2-C-methyl-D-erythritol 2,4-cyclodiphosphate + H+ + Ferredoxin (reduced form 4:2) => 1-hydroxy-2-methyl-2-(E)-butenyl 4-diphosphate + H2O + Ferredoxin (oxidized form 4:2) in the cytosol. 2C-methyl-D-erythritol 2,4 cyclodiphosphate dehydratase, encoded by ispG.

Genes: SALWKB2_RS08245, hutW, ispG, WP_025331192.1